Organism: Kocuria turfanensis. Proteins placed by automatic annotation (unreviewed entries).

Member: glucose-1-phosphate adenylyltransferase (EC 2.7.7.27). Genes: glgC (KTU01_18360, A0A512IDD3)
  alpha-D-glucose 1-phosphate + ATP + H(+) = ADP-alpha-D-glucose + diphosphate [RHEA:12120]
Member: maltokinase (EC 2.7.1.175). Genes: glgB (KTU01_13490, A0A512IBZ5)
  D-maltose + ATP = alpha-maltose 1-phosphate + ADP + H(+) [RHEA:31915]

Pathway: glycogen biosynthesis (glycan biosynthesis) in Kocuria turfanensis.
